# Two-component system - Cytobacillus solani
KEGG pathway csoa02020
Organism: Cytobacillus solani (Prokaryotes > Bacteria > Bacilli > Cytobacillus)
Derived from the reference map by orthology, which does not show that the pathway is active here.
Only part of this genome's gene assignments is listed here.
Class: Environmental Information Processing > Signal transduction

Two-component signal transduction systems enable bacteria to sense, respond, and adapt to changes in their environment or in their intracellular state. Each two-component system consists of a sensor protein-histidine kinase (HK) and a response regulator (RR). In the prototypical two-component pathway, the sensor HK phosphorylates its own conserved His residue in response to a signal(s) in the environment. Subsequently, the phosphoryl group of HK is transferred onto a specific Asp residue on the RR. The activated RR can then effect changes in cellular physiology, often by regulating gene expression. Two-component pathways thus often enable cells to sense and respond to stimuli by inducing changes in transcription.

[Interactions and regulation (reference wiring, genes placed by orthology)]
* Orthophosphate is linked to LIS82_20825 [phoR] (relation type not given).
* Potassium cation activates LIS82_01335 [kdpD].
* Bacitracin/Ramoplanin A2/Vancomycin is linked to LIS82_04285 [liaS] (relation type not given).
* Oxygen is linked to LIS82_18445 [resE] (relation type not given).
* walK activates yycF by phosphorylation.
* Bacitracin is linked to LIS82_15635 [bceS] (relation type not given).
* LIS82_03765 [cheA]/LIS82_11345 [cheA] activates LIS82_11340 [cheB] by phosphorylation.
* vanR induces expression of LIS82_17305 [vanY].
* LIS82_10185 [kinD] activates LIS82_25385 [spo0F] and spo0A by phosphorylation.
* LIS82_10135 [kinE] activates LIS82_25385 [spo0F] and spo0A by phosphorylation.
* L-Glutamine is linked to LIS82_12975 [glnK] (relation type not given).

[Genes]
* LIS82_20890: NAD-dependent malic enzyme [K00027; EC 1.1.1.38]
* LIS82_15425: nitrate reductase subunit alpha [K00370; EC 1.7.5.1, 1.7.99.-]
* narH (LIS82_15420): nitrate reductase subunit beta [K00371; EC 1.7.5.1, 1.7.99.-]
* narI (LIS82_15410): respiratory nitrate reductase subunit gamma [K00374; EC 1.7.5.1, 1.7.99.-]
* LIS82_14725: cytochrome ubiquinol oxidase subunit I [K00425; EC 7.1.1.7]
* LIS82_14730: cytochrome d ubiquinol oxidase subunit II [K00426; EC 7.1.1.7]
* LIS82_03770: protein-glutamate O-methyltransferase CheR [K00575; EC 2.1.1.80]
* LIS82_18185: protein-glutamate O-methyltransferase CheR [K00575; EC 2.1.1.80]
* LIS82_18650: acetyl-CoA C-acetyltransferase [K00626; EC 2.3.1.9]
* LIS82_25435: acetyl-CoA C-acetyltransferase [K00626; EC 2.3.1.9]
* LIS82_17480: CoA transferase subunit A [K01034; EC 2.8.3.8, 2.8.3.9]
* LIS82_17475: CoA transferase subunit B [K01035; EC 2.8.3.8, 2.8.3.9]
* LIS82_03605: alkaline phosphatase [K01077; EC 3.1.3.1]
* glsA (LIS82_10530): glutaminase A [K01425; EC 3.5.1.2]
* kdpA (LIS82_01345): potassium-transporting ATPase potassium-binding subunit [K01546]
* kdpB (LIS82_01350): potassium-transporting ATPase subunit KdpB [K01547; EC 7.2.2.6]
* kdpC (LIS82_01355): potassium-transporting ATPase KdpC subunit [K01548]
* wecB (LIS82_24245): UDP-N-acetylglucosamine 2-epimerase (non-hydrolyzing) [K01791; EC 5.1.3.14]
* glnA (LIS82_11995): type I glutamate--ammonia ligase [K01915; EC 6.3.1.2]
* glnA (LIS82_21565): type I glutamate--ammonia ligase [K01915; EC 6.3.1.2]
* LIS82_01210: phosphate ABC transporter substrate-binding protein [K02040]
* LIS82_19415: PstS family phosphate ABC transporter substrate-binding protein [K02040]
* LIS82_10550: heme A synthase [K02259; EC 1.17.99.9]
* LIS82_18815: CpaF family protein [K02283; EC 7.4.2.8]
* tadA (LIS82_27870): Flp pilus assembly complex ATPase component TadA [K02283; EC 7.4.2.8]
* dnaA (LIS82_00005): chromosomal replication initiator protein [K02313]
* flgM (LIS82_24295): negative regulator of flagellin synthesis FlgM [K02398]
* LIS82_25385: response regulator [K02490]
* motA (LIS82_04420): flagellar motor stator protein MotA [K02556]
* motP (LIS82_21135): flagellar motor protein MotP [K02556]
* rpoN (LIS82_23845): RNA polymerase sigma-54 factor [K03092]
* LIS82_03765: response regulator [K03407; EC 2.7.13.3]
* LIS82_11345: chemotaxis protein CheA [K03407; EC 2.7.13.3]
* LIS82_11340: chemotaxis response regulator protein-glutamate methylesterase [K03412; EC 3.1.1.61, 3.5.1.44]
* csrA (LIS82_24265): carbon storage regulator [K03563]
* LIS82_04055: trypsin-like peptidase domain-containing protein [K04771; EC 3.4.21.107]
* LIS82_13415: nickel-dependent hydrogenase large subunit [K06281; EC 1.12.99.6]
* LIS82_13420: hydrogenase small subunit [K06282; EC 1.12.99.6]
* LIS82_17305: M15 family metallopeptidase [K07260; EC 3.4.17.14]
* LIS82_20825: PAS domain-containing protein [K07636; EC 2.7.13.3]
* LIS82_01335: sensor histidine kinase KdpD [K07646; EC 2.7.13.3]
* LIS82_18445: HAMP domain-containing protein [K07651; EC 2.7.13.3]
* walK (LIS82_26495): cell wall metabolism sensor histidine kinase WalK [K07652; EC 2.7.13.3]
* yycF (LIS82_26500): two-component system, OmpR family, response regulator VicR [K07668]
* LIS82_13690: hypothetical protein [K07680; EC 2.7.13.3]
* spo0A (LIS82_18965): two-component system, response regulator, stage 0 sporulation protein A [K07699]
* LIS82_01445: sensor histidine kinase [K07704; EC 2.7.13.3]
* LIS82_12975: ATP-binding protein [K07717; EC 2.7.13.3]
* LIS82_24335: sensor histidine kinase [K07777; EC 2.7.13.3]
* LIS82_04990: sensor histidine kinase [K07778; EC 2.7.13.3]
* LIS82_14065: sensor histidine kinase [K07778; EC 2.7.13.3]
* LIS82_19155: sensor histidine kinase [K07778; EC 2.7.13.3]
* LIS82_14070: fatty acid desaturase [K10255; EC 1.14.19.23, 1.14.19.45]
* LIS82_04285: sensor histidine kinase [K11617; EC 2.7.13.3]
* LIS82_15635: sensor histidine kinase [K11629; EC 2.7.13.3]
* LIS82_07520: ABC transporter ATP-binding protein [K11631]
* LIS82_15640: ABC transporter ATP-binding protein [K11631]
* LIS82_07525: ABC transporter permease [K11632]
* LIS82_15645: FtsX-like permease family protein [K11632]
* LIS82_02330: sensor histidine kinase [K11633; EC 2.7.13.3]
* LIS82_02335: ABC transporter ATP-binding protein [K11635]
* LIS82_10185: sensor histidine kinase [K13532; EC 2.7.13.3]
* LIS82_10135: PAS domain S-box protein [K13533; EC 2.7.13.3]
* vanR (LIS82_16520): two-component system, OmpR family, response regulator VanR [K18349]
* LIS82_08070: HAMP domain-containing histidine kinase [K18940; EC 2.7.13.3]
* LIS82_03845: HAMP domain-containing histidine kinase [K20487; EC 2.7.13.3]
* LIS82_04675: low molecular weight phosphotyrosine protein phosphatase [K25307; EC 3.1.3.48]
